# Cell cycle organisation > mitosis and meiosis > meiotic recombination > meiotic crossover > class I interference-sensitive crossover pathway > transverse filament protein of synaptonemal complex (ZYP1/ZIP1)

Organism: Cardamine hirsuta
Source: MapMan bin assignment (PLAZA 5.0)

Genes assigned to this bin (4):
- CARHR022640
- CARHR022630
- CARHR022600
- CARHR022660

Identifier: 13.3.5.5.1.3
Parent bin: Cell cycle organisation > mitosis and meiosis > meiotic recombination > meiotic crossover > class I interference-sensitive crossover pathway
